A KEGG organism pathway
Organism: Paenibacillus xylanexedens (Prokaryotes > Bacteria > Bacilli > Paenibacillus)
Derived from the reference map by orthology, which does not show that the pathway is active here.

[Reaction sequence 1]
Step 1: L-Aspartate => 4-Phospho-L-aspartate. ATP + L-Aspartate <=> ADP + 4-Phospho-L-aspartate (R00480, EC 2.7.2.4). Catalysed by aspartate kinase: BS614_15295, BS614_23140.
Step 2: 4-Phospho-L-aspartate => L-Aspartate 4-semialdehyde. L-Aspartate 4-semialdehyde + Orthophosphate + NADP+ <=> 4-Phospho-L-aspartate + NADPH + H+ (R02291, EC 1.2.1.11). Catalysed by aspartate-semialdehyde dehydrogenase: BS614_17440.
Step 3: L-Aspartate 4-semialdehyde => (2S,4S)-4-Hydroxy-2,3,4,5-tetrahydrodipicolinate. L-Aspartate 4-semialdehyde + Pyruvate <=> (2S,4S)-4-Hydroxy-2,3,4,5-tetrahydrodipicolinate + H2O (R10147, EC 4.3.3.7). Catalysed by 4-hydroxy-tetrahydrodipicolinate synthase: BS614_15300.
Step 4: (2S,4S)-4-Hydroxy-2,3,4,5-tetrahydrodipicolinate => 2,3,4,5-Tetrahydrodipicolinate. 2,3,4,5-Tetrahydrodipicolinate + NAD+ + H2O <=> (2S,4S)-4-Hydroxy-2,3,4,5-tetrahydrodipicolinate + NADH + H+ (R04198, EC 1.17.1.8). Catalysed by 4-hydroxy-tetrahydrodipicolinate reductase: BS614_22405. Alternatively: 2,3,4,5-Tetrahydrodipicolinate + NADP+ + H2O <=> (2S,4S)-4-Hydroxy-2,3,4,5-tetrahydrodipicolinate + NADPH + H+ (R04199, EC 1.17.1.8). Catalysed by 4-hydroxy-tetrahydrodipicolinate reductase: BS614_22405.
Step 5: 2,3,4,5-Tetrahydrodipicolinate <=> LL-2,6-Diaminoheptanedioate. LL-2,6-Diaminoheptanedioate + 2-Oxoglutarate <=> 2,3,4,5-Tetrahydrodipicolinate + L-Glutamate + H2O (R07613, EC 2.6.1.83). Catalysed by LL-diaminopimelate aminotransferase: BS614_24350, BS614_25530.
Step 6: LL-2,6-Diaminoheptanedioate <=> meso-2,6-Diaminoheptanedioate (R02735, EC 5.1.1.7). Catalysed by diaminopimelate epimerase: BS614_23720.
Step 7: meso-2,6-Diaminoheptanedioate => L-Lysine. meso-2,6-Diaminoheptanedioate <=> L-Lysine + CO2 (R00451, EC 4.1.1.20). Catalysed by diaminopimelate decarboxylase: BS614_06270, BS614_22840.

[Further reactions]
2-Oxoadipate <=> L-2-Aminoadipate. L-2-Aminoadipate + 2-Oxoglutarate <=> 2-Oxoadipate + L-Glutamate (R01939, EC 2.6.1.39). Catalysed by 2-aminoadipate transaminase: BS614_13080, BS614_18020, BS614_24670.
N-Succinyl-2-L-amino-6-oxoheptanedioate <=> N-Succinyl-LL-2,6-diaminoheptanedioate. N-Succinyl-LL-2,6-diaminoheptanedioate + 2-Oxoglutarate <=> N-Succinyl-2-L-amino-6-oxoheptanedioate + L-Glutamate (R04475, EC 2.6.1.17). Catalysed by acetylornithine/N-succinyldiaminopimelate aminotransferase: BS614_30670.
L-2-Amino-6-oxoheptanedioate <=> meso-2,6-Diaminoheptanedioate. meso-2,6-Diaminoheptanedioate + NADP+ + H2O <=> L-2-Amino-6-oxoheptanedioate + Ammonia + NADPH + H+ (R02755, EC 1.4.1.16). Catalysed by diaminopimelate dehydrogenase: BS614_25935.
meso-2,6-Diaminoheptanedioate => UDP-N-acetylmuramoyl-L-alanyl-gamma-D-glutamyl-meso-2,6-diaminopimelate. ATP + UDP-N-acetylmuramoyl-L-alanyl-D-glutamate + meso-2,6-Diaminoheptanedioate <=> ADP + Orthophosphate + UDP-N-acetylmuramoyl-L-alanyl-gamma-D-glutamyl-meso-2,6-diaminopimelate (R02788, EC 6.3.2.13). Catalysed by UDP-N-acetylmuramoyl-L-alanyl-D-glutamate--2,6-diaminopimelate ligase: BS614_24485.
UDP-N-acetylmuramoyl-L-alanyl-gamma-D-glutamyl-meso-2,6-diaminopimelate => UDP-N-acetylmuramoyl-L-alanyl-D-glutamyl-6-carboxy-L-lysyl-D-alanyl-D-alanine. ATP + UDP-N-acetylmuramoyl-L-alanyl-gamma-D-glutamyl-meso-2,6-diaminopimelate + D-Alanyl-D-alanine <=> ADP + Orthophosphate + UDP-N-acetylmuramoyl-L-alanyl-D-glutamyl-6-carboxy-L-lysyl-D-alanyl-D-alanine (R04617, EC 6.3.2.10). Catalysed by UDP-N-acetylmuramoyl-tripeptide--D-alanyl-D-alanine ligase: BS614_24480.
L-Homoserine <=> L-Aspartate 4-semialdehyde. L-Homoserine + NAD+ <=> L-Aspartate 4-semialdehyde + NADH + H+ (R01773, EC 1.1.1.3). Catalysed by homoserine dehydrogenase: BS614_27260.
L-Homoserine <=> L-Aspartate 4-semialdehyde. L-Homoserine + NADP+ <=> L-Aspartate 4-semialdehyde + NADPH + H+ (R01775, EC 1.1.1.3). Catalysed by homoserine dehydrogenase: BS614_27260.

Name of this pathway: Lysine biosynthesis - Paenibacillus xylanexedens
KEGG pathway pxl00300
Class: Metabolism > Amino acid metabolism

[Modules complete in this genome]
Lysine biosynthesis, DAP dehydrogenase pathway, aspartate => lysine (M00526)
Lysine biosynthesis, DAP aminotransferase pathway, aspartate => lysine (M00527)
